chitin degradation I (archaea) in Fragilariopsis cylindrus
Subsystem of 16bestgem Fragilariopsis cylindrus, a genome-scale metabolic model of Fragilariopsis cylindrus. It holds 4 reactions and 13 genes.

1. putative chitinase
   chitin + H2O -> 2 a chitodextrin  (cytosol)
   Genes: (FRACYDRAFT_237671) or (FRACYDRAFT_241386 and FRACYDRAFT_196689 and FRACYDRAFT_191881 and FRACYDRAFT_247543 and FRACYDRAFT_250060) or (FRACYDRAFT_187013) or (FRACYDRAFT_238419) or (FRACYDRAFT_232796)

2. putative chitinase
   a chitodextrin + H2O -> N,N'-diacetylchitobiose  (cytosol)
   Genes: (FRACYDRAFT_241386 and FRACYDRAFT_196689 and FRACYDRAFT_191881 and FRACYDRAFT_247543 and FRACYDRAFT_250060) or (FRACYDRAFT_238419) or (FRACYDRAFT_232796)

3. N-Acetyl-D-glucosamine amidohydrolase
   H2O + N-Acetyl-D-glucosamine <-> D-glucosamine + acetate  (cytosol)
   Genes: (FRACYDRAFT_269108) or (FRACYDRAFT_244655) or (FRACYDRAFT_245119)

4. ADP-dependent N-acetyl-D-glucosamine kinase
   D-glucosamine + ADP -> D-glucosamine 6-phosphate + AMP + H+  (cytosol)
   Genes: FRACYDRAFT_259810